Biotin biosynthesis in Actinophytocola oryzae

Class: Cofactor biosynthesis. Proteins placed by automatic annotation (unreviewed entries).

Sub-pathway: 7,8-diaminononanoate from 8-amino-7-oxononanoate (SAM route)
Step 1 of 1: adenosylmethionine--8-amino-7-oxononanoate transaminase (EC 2.6.1.62). Genes: bioA (CLV71_111220, A0A4R7VB64)
  (8S)-8-amino-7-oxononanoate + S-adenosyl-L-methionine = S-adenosyl-4-methylsulfanyl-2-oxobutanoate + (7R,8S)-7,8-diammoniononanoate [RHEA:16861]

Sub-pathway: biotin from 7,8-diaminononanoate
Step 1 of 2: dethiobiotin synthase (EC 6.3.3.3). Genes: bioD (CLV71_111218, A0A4R7VB66)
  (7R,8S)-7,8-diammoniononanoate + CO2 + ATP = (4R,5S)-dethiobiotin + ADP + phosphate + 3 H(+) [RHEA:15805]
Step 2 of 2: biotin synthase (EC 2.8.1.6). Genes: bioB (CLV71_111217, A0A4R7VBF4)
  (4R,5S)-dethiobiotin + (sulfur carrier)-SH + 2 reduced [2Fe-2S]-[ferredoxin] + 2 S-adenosyl-L-methionine = (sulfur carrier)-H + biotin + 2 5'-deoxyadenosine + 2 L-methionine + 2 oxidized [2Fe-2S]-[ferredoxin] [RHEA:22060]
